A KEGG organism pathway
Organism: Tistrella mobilis (Prokaryotes > Bacteria > Alphaproteobacteria > Tistrella)
The steps and any description are KEGG's general ones. This genome's genes are matched to them by orthology.

[Reaction sequence 1]
Step 1: L-Aspartate => 4-Phospho-L-aspartate. ATP + L-Aspartate <=> ADP + 4-Phospho-L-aspartate (R00480, EC 2.7.2.4). Catalysed by aspartate kinase: lysC (TMO_0375).
Step 2: 4-Phospho-L-aspartate => L-Aspartate 4-semialdehyde. L-Aspartate 4-semialdehyde + Orthophosphate + NADP+ <=> 4-Phospho-L-aspartate + NADPH + H+ (R02291, EC 1.2.1.11). Catalysed by aspartate-semialdehyde dehydrogenase: TMO_3012, TMO_3255.
Step 3: L-Aspartate 4-semialdehyde => (2S,4S)-4-Hydroxy-2,3,4,5-tetrahydrodipicolinate. L-Aspartate 4-semialdehyde + Pyruvate <=> (2S,4S)-4-Hydroxy-2,3,4,5-tetrahydrodipicolinate + H2O (R10147, EC 4.3.3.7). Catalysed by 4-hydroxy-tetrahydrodipicolinate synthase: dapA (TMO_1584), dapA (TMO_b0467).
Step 4: (2S,4S)-4-Hydroxy-2,3,4,5-tetrahydrodipicolinate => 2,3,4,5-Tetrahydrodipicolinate. 2,3,4,5-Tetrahydrodipicolinate + NAD+ + H2O <=> (2S,4S)-4-Hydroxy-2,3,4,5-tetrahydrodipicolinate + NADH + H+ (R04198, EC 1.17.1.8). Catalysed by 4-hydroxy-tetrahydrodipicolinate reductase: dapB (TMO_3026), dapB (TMO_3476). Alternatively: 2,3,4,5-Tetrahydrodipicolinate + NADP+ + H2O <=> (2S,4S)-4-Hydroxy-2,3,4,5-tetrahydrodipicolinate + NADPH + H+ (R04199, EC 1.17.1.8). Catalysed by 4-hydroxy-tetrahydrodipicolinate reductase: dapB.
Step 5: 2,3,4,5-Tetrahydrodipicolinate => N-Succinyl-2-L-amino-6-oxoheptanedioate. Succinyl-CoA + 2,3,4,5-Tetrahydrodipicolinate + H2O <=> CoA + N-Succinyl-2-L-amino-6-oxoheptanedioate (R04365, EC 2.3.1.117). Catalysed by 2,3,4,5-tetrahydropyridine-2,6-dicarboxylate N-succinyltransferase: dapD (TMO_2706).
Step 6: N-Succinyl-2-L-amino-6-oxoheptanedioate <=> N-Succinyl-LL-2,6-diaminoheptanedioate. N-Succinyl-LL-2,6-diaminoheptanedioate + 2-Oxoglutarate <=> N-Succinyl-2-L-amino-6-oxoheptanedioate + L-Glutamate (R04475, EC 2.6.1.17). Catalysed by acetylornithine/N-succinyldiaminopimelate aminotransferase: argD (TMO_0027), argD (TMO_3321); N-succinyldiaminopimelate aminotransferase: ybdL (TMO_1991).
Step 7: N-Succinyl-LL-2,6-diaminoheptanedioate => LL-2,6-Diaminoheptanedioate. N-Succinyl-LL-2,6-diaminoheptanedioate + H2O <=> Succinate + LL-2,6-Diaminoheptanedioate (R02734, EC 3.5.1.18). Catalysed by succinyl-diaminopimelate desuccinylase: dapE (TMO_2705).
Step 8: LL-2,6-Diaminoheptanedioate <=> meso-2,6-Diaminoheptanedioate (R02735, EC 5.1.1.7). Catalysed by diaminopimelate epimerase: dapF (TMO_0168).
Step 9: meso-2,6-Diaminoheptanedioate => L-Lysine. meso-2,6-Diaminoheptanedioate <=> L-Lysine + CO2 (R00451, EC 4.1.1.20). Catalysed by diaminopimelate decarboxylase: lysA (TMO_0128).

[Further reactions]
- meso-2,6-Diaminoheptanedioate => UDP-N-acetylmuramoyl-L-alanyl-gamma-D-glutamyl-meso-2,6-diaminopimelate. ATP + UDP-N-acetylmuramoyl-L-alanyl-D-glutamate + meso-2,6-Diaminoheptanedioate <=> ADP + Orthophosphate + UDP-N-acetylmuramoyl-L-alanyl-gamma-D-glutamyl-meso-2,6-diaminopimelate (R02788, EC 6.3.2.13). Catalysed by UDP-N-acetylmuramoyl-L-alanyl-D-glutamate--2,6-diaminopimelate ligase: murE (TMO_c0246).
- UDP-N-acetylmuramoyl-L-alanyl-gamma-D-glutamyl-meso-2,6-diaminopimelate => UDP-N-acetylmuramoyl-L-alanyl-D-glutamyl-6-carboxy-L-lysyl-D-alanyl-D-alanine. ATP + UDP-N-acetylmuramoyl-L-alanyl-gamma-D-glutamyl-meso-2,6-diaminopimelate + D-Alanyl-D-alanine <=> ADP + Orthophosphate + UDP-N-acetylmuramoyl-L-alanyl-D-glutamyl-6-carboxy-L-lysyl-D-alanyl-D-alanine (R04617, EC 6.3.2.10). Catalysed by UDP-N-acetylmuramoyl-tripeptide--D-alanyl-D-alanine ligase: murF (TMO_c0245).
- L-Homoserine <=> L-Aspartate 4-semialdehyde. L-Homoserine + NAD+ <=> L-Aspartate 4-semialdehyde + NADH + H+ (R01773, EC 1.1.1.3). Catalysed by homoserine dehydrogenase: TMO_1943.
- L-Homoserine <=> L-Aspartate 4-semialdehyde. L-Homoserine + NADP+ <=> L-Aspartate 4-semialdehyde + NADPH + H+ (R01775, EC 1.1.1.3). Catalysed by homoserine dehydrogenase: TMO_1943.

Name of this pathway: Lysine biosynthesis - Tistrella mobilis
KEGG pathway tmo00300
Class: Metabolism > Amino acid metabolism

[Modules complete in this genome]
- Lysine biosynthesis, succinyl-DAP pathway, aspartate => lysine (M00016)
